D-Amino acid metabolism - Rhizobium lusitanum
KEGG pathway rls00470
Organism: Rhizobium lusitanum (Prokaryotes > Bacteria > Alphaproteobacteria > Rhizobium)
Derived from the reference map by orthology, which does not show that the pathway is active here.
Class: Metabolism > Metabolism of other amino acids

## Hydroxyproline degradation, trans-4-hydroxy-L-proline => 2-oxoglutarate (module M00948, partly present)
(1) Hydroxyproline <=> cis-4-Hydroxy-D-proline (R03296, EC 5.1.1.8). Catalysed by 4-hydroxyproline epimerase: HB780_11495.
(2) cis-4-Hydroxy-D-proline => 1-Pyrroline-4-hydroxy-2-carboxylate. Reaction R11428. No gene is listed for this step.
(3) 1-Pyrroline-4-hydroxy-2-carboxylate => 2,5-Dioxopentanoate. Reaction R02280. No gene is listed for this step.
(4) 2,5-Dioxopentanoate => 2-Oxoglutarate. 2,5-Dioxopentanoate + NADP+ + H2O <=> 2-Oxoglutarate + NADPH + H+ (R00264, EC 1.2.1.26). Catalysed by 2,5-dioxopentanoate dehydrogenase: HB780_22805.

## Further reactions
* D-Ornithine <=> 5-Amino-2-oxopentanoic acid. D-Ornithine + 2-Oxo acid <=> 5-Amino-2-oxopentanoic acid + D-Amino acid (R02459, EC 2.6.1.21). Catalysed by D-alanine transaminase: HB780_10615, HB780_15465.
* D-Arginine <=> 5-Guanidino-2-oxopentanoate. D-Arginine + 2-Oxo acid <=> 5-Guanidino-2-oxopentanoate + D-Amino acid (R02924, EC 2.6.1.21). Catalysed by D-alanine transaminase: HB780_10615, HB780_15465.
* L-Alanine <=> D-Alanine (R00401, EC 5.1.1.1). Catalysed by alanine racemase: alr (HB780_09515), alr (HB780_31815).
* D-Alanine <=> Pyruvate. D-Alanine + 2-Oxoglutarate <=> Pyruvate + D-Glutamate (R01148, EC 2.6.1.21). Catalysed by D-alanine transaminase: HB780_10615, HB780_15465.
* D-Alanine => D-Alanyl-D-alanine. ATP + 2 D-Alanine <=> ADP + Orthophosphate + D-Alanyl-D-alanine (R01150, EC 6.3.2.4). Catalysed by D-alanine-D-alanine ligase: HB780_18000, HB780_32445.
* D-Alanine <=> Pyruvate. D-Amino acid + Pyruvate <=> 2-Oxo acid + D-Alanine (R01344, EC 2.6.1.21). Catalysed by D-alanine transaminase: HB780_10615, HB780_15465.
* L-Aspartate <=> D-Aspartate (R00491, EC 5.1.1.13). Catalysed by aspartate racemase: HB780_17575.
* D-Glutamine => D-Glutamate. D-Glutamine + H2O <=> D-Glutamate + Ammonia (R01579, EC 3.5.1.2). Catalysed by glutaminase: HB780_16530; phosphoribosylformylglycinamidine synthase subunit PurQ / glutaminase: purQ (HB780_16445).
* D-Glutamate => UDP-N-acetylmuramoyl-L-alanyl-D-glutamate. ATP + UDP-N-acetylmuramoyl-L-alanine + D-Glutamate <=> ADP + Orthophosphate + UDP-N-acetylmuramoyl-L-alanyl-D-glutamate (R02783, EC 6.3.2.9). Catalysed by UDP-N-acetylmuramoylalanine--D-glutamate ligase: HB780_18035.
* N-Acetyl-D-glutamate <=> N-Acetyl-L-glutamate (R13097, EC 5.1.1.25). Catalysed by L-Ala-D/L-Glu epimerase / N-acetyl-D-glutamate racemase: HB780_10590.
* L-Glutamate <=> D-Glutamate (R00260, EC 5.1.1.3). Catalysed by glutamate racemase: HB780_16555.
* D-Phenylalanine => Phenylpyruvate. D-Phenylalanine + H2O + Quinone <=> Phenylpyruvate + Ammonia + Hydroquinone (R01374, EC 1.4.5.1). Catalysed by D-amino-acid dehydrogenase: HB780_03380, HB780_09520.
* D-Phenylalanine <=> Phenylpyruvate. D-Phenylalanine + 2-Oxoglutarate <=> Phenylpyruvate + D-Glutamate (R01582, EC 2.6.1.21). Catalysed by D-alanine transaminase: HB780_10615, HB780_15465.
* LL-2,6-Diaminoheptanedioate <=> meso-2,6-Diaminoheptanedioate (R02735, EC 5.1.1.7). Catalysed by diaminopimelate epimerase: HB780_24120.
* meso-2,6-Diaminoheptanedioate => L-Lysine. meso-2,6-Diaminoheptanedioate <=> L-Lysine + CO2 (R00451, EC 4.1.1.20). Catalysed by diaminopimelate decarboxylase: HB780_03025, lysA (HB780_11130), HB780_12790, lysA (HB780_23295).
* D-Lysine => 6-Amino-2-oxohexanoate. D-Lysine + 2-Oxo acid <=> 6-Amino-2-oxohexanoate + D-Amino acid (R02851, EC 2.6.1.21). Catalysed by D-alanine transaminase: HB780_10615, HB780_15465.
